Protein modification > glycosylation > O-linked glycosylation > hydroxyproline O-linked glycosylation > arabinosyltransferase (XEG113)
Brachypodium distachyon, MapMan bin assignment (PLAZA 5.0)

Identifier: 18.1.2.1.3
Parent bin: Protein modification > glycosylation > O-linked glycosylation > hydroxyproline O-linked glycosylation

Genes assigned to this bin (2):
- Bradi3g45951
- LOC100845970 (arabinosyltransferase XEG113)
